Organism: Succinivibrio dextrinosolvens DSM 3072. Proteins placed by automatic annotation (unreviewed entries).

Sub-pathway: UDP from UMP (UMPK route)
Step 1 of 1: UMP kinase (EC 2.7.4.22). Genes: pyrH (SAMN02745213_01559, A0A1T4VIB3)
  UMP + ATP = UDP + ADP [RHEA:24400]

Sub-pathway: CTP from UDP
Step 2 of 2: CTP synthase (glutamine hydrolyzing) (EC 6.3.4.2). Genes: pyrG (SAMN02745213_01449, A0A1T4VFY7)
  UTP + L-glutamine + ATP + H2O = CTP + L-glutamate + ADP + phosphate + 2 H(+) [RHEA:26426]
  UTP + NH4(+) + ATP = CTP + ADP + phosphate + 2 H(+) [RHEA:16597]
  L-glutamine + H2O = L-glutamate + NH4(+) [RHEA:15889]

Pathway: CTP biosynthesis via de novo pathway (pyrimidine metabolism) in Succinivibrio dextrinosolvens DSM 3072.
